# O-Antigen repeat unit biosynthesis - Kaistella carnis
KEGG pathway ccas00542
Organism: Kaistella carnis (Prokaryotes > Bacteria > Bacteroidota > Kaistella)
Derived from the reference map by orthology, which does not show that the pathway is active here.
Class: Metabolism > Glycan biosynthesis and metabolism

Genes
EIB73_11655: undecaprenyl/decaprenyl-phosphate alpha-N-acetylglucosaminyl 1-phosphate transferase [K02851; EC 2.7.8.33, 2.7.8.35]
